MapMan bin: Protein biosynthesis > ribosome biogenesis > rRNA biosynthesis > post-transcriptional rRNA modification > methylation > rRNA adenosine dimethylase (DIM1B)
Species: Lolium perenne
Database: MapMan bin assignment (PLAZA 5.0)
Identifier: 17.1.1.2.1.2
Parent bin: Protein biosynthesis > ribosome biogenesis > rRNA biosynthesis > post-transcriptional rRNA modification > methylation

Genes assigned to this bin (1):
- V3.Lp_chr2_0G8012
